EMBL GEMs Phaseolibacter flectens ATCC 12775: Citric Acid Cycle
Organism: Phaseolibacter flectens ATCC 12775
11 reactions and 14 genes.
The model file names no subsystems; reactions are grouped by the subsystem or pathway that their identifiers have in BiGG, VMH, KEGG or MetaCyc, so a group may be only a fragment of its pathway.

1. Fumarase, EC 4.2.1.2
   Fumarate + H2O <=> L-Malate  (cytosol)
   Genes: WP_028686335.1

2. Malate dehydrogenase (ubiquinone 8 as acceptor)
   L-Malate + Ubiquinone-8 => Oxaloacetate + Ubiquinol-8  (cytosol)
   Genes: WP_028685845.1

3. Citrate synthase, EC 2.3.3.3
   Acetyl-CoA + H2O + Oxaloacetate => Citrate + Coenzyme A + H+  (cytosol)
   Genes: WP_028684375.1

4. Aconitase, EC 4.2.1.3
   Citrate <=> Isocitrate  (cytosol)
   Genes: WP_028684609.1

5. Aconitase (half-reaction B, Isocitrate hydro-lyase), EC 4.2.1.3
   Cis-Aconitate + H2O <=> Isocitrate  (cytosol)
   Genes: WP_028684609.1

6. Isocitrate dehydrogenase (NADP), EC 1.1.1.42
   Isocitrate + Nicotinamide adenine dinucleotide phosphate <=> 2-Oxoglutarate + CO2 + Nicotinamide adenine dinucleotide phosphate - reduced  (cytosol)
   Genes: WP_028685958.1

7. 2-Oxogluterate dehydrogenase, EC 2.3.1.61
   2-Oxoglutarate + Coenzyme A + Nicotinamide adenine dinucleotide => CO2 + Nicotinamide adenine dinucleotide - reduced + Succinyl-CoA  (cytosol)
   Genes: WP_028684369.1 and WP_028684370.1 and WP_028684611.1

8. Succinyl-CoA synthetase (ADP-forming), EC 6.2.1.5
   ATP + Coenzyme A + Succinate <=> ADP + Phosphate + Succinyl-CoA  (cytosol)
   Genes: WP_028684367.1 and WP_028684368.1

9. Aconitase (half-reaction A, Citrate hydro-lyase), EC 4.2.1.3
   Citrate <=> Cis-Aconitate + H2O  (cytosol)
   Genes: WP_028684609.1

10. Malate dehydrogenase (menaquinone 8 as acceptor)
   L-Malate + Menaquinone 8 => Menaquinol 8 + Oxaloacetate  (cytosol)
   Genes: WP_028685845.1

11. Succinate dehydrogenase, EC 1.3.5.1
   Flavin adenine dinucleotide reduced + Fumarate => Flavin adenine dinucleotide oxidized + Succinate  (cytosol)
   Genes: WP_028684371.1 and WP_028684372.1 and WP_028684373.1 and WP_028684374.1